# Cornified envelope formation - Aspergillus chevalieri
KEGG pathway ache04382
Organism: Aspergillus chevalieri (Eukaryotes > Fungi > Ascomycetes > Eurotiomycetes)
Projected from a reference pathway through KEGG orthologs, so not all of it need apply to this organism.
Only part of this genome's gene assignments is listed here.
Class: Organismal Systems > Development and regeneration

Genes
LCB1 (ACHE_10438A): serine palmitoyltransferase component [K00654; EC 2.3.1.50]
LCB2 (ACHE_30284S): serine palmitoyltransferase component [K00654; EC 2.3.1.50]
ACHE_50677S: uncharacterized protein [K00720; EC 2.4.1.80]
ACHE_70215A: uncharacterized protein [K01481; EC 3.5.3.15]
PAA1 (ACHE_11003S): serine/threonine-protein phosphatase 2A regulatory subunit A [K03456]
CDC55 (ACHE_31236S): serine/threonine-protein phosphatase 2A regulatory subunit B [K04354]
ACHE_60144A: uncharacterized protein [K04382; EC 3.1.3.16]
TSC10 (ACHE_30213A): 3-dehydrosphinganine reductase [K04708; EC 1.1.1.102]
PPP2R5D (ACHE_50993A): serine/threonine-protein phosphatase 2A regulatory subunit B' [K11584]
